O-Antigen repeat unit biosynthesis - Bombilactobacillus thymidiniphilus
KEGG pathway bog00542
Organism: Bombilactobacillus thymidiniphilus (Prokaryotes > Bacteria > Bacilli > Bombilactobacillus)
Genes are placed on KEGG's reference pathway by orthology. The organism may not use every step.
Class: Metabolism > Glycan biosynthesis and metabolism

Genes
* MOO47_05875: undecaprenyl/decaprenyl-phosphate alpha-N-acetylglucosaminyl 1-phosphate transferase [K02851; EC 2.7.8.33, 2.7.8.35]
